4-aminobutanoate degradation in Dactylellina haptotyla CBS 200.50

Class: Amino-acid degradation. Proteins placed by automatic annotation (unreviewed entries).

Member: succinate-semialdehyde dehydrogenase (NAD(+)) (EC 1.2.1.24); succinate-semialdehyde dehydrogenase [NAD(P)(+)] (EC 1.2.1.16); succinate-semialdehyde dehydrogenase (NADP(+)) (EC 1.2.1.79). Genes: H072_7477 (S8A7E0)
  succinate semialdehyde + NAD(+) + H2O = succinate + NADH + 2 H(+) [RHEA:13217]
  succinate semialdehyde + NADP(+) + H2O = succinate + NADPH + 2 H(+) [RHEA:13213]
